Organism: Digitaria exilis
Source: MapMan bin assignment (PLAZA 5.0)

Genes assigned to this bin (109):
Dexi1A01G0013740, Dexi1A01G0017300, Dexi1A01G0024610, Dexi1B01G0012920, Dexi1B01G0016160, Dexi1B01G0023520, Dexi1B01G0029570, Dexi2A01G0003530, Dexi2A01G0003550, Dexi2A01G0019600, Dexi2A01G0019700, Dexi2B01G0003370, Dexi2B01G0003390, Dexi2B01G0011340, Dexi2B01G0018360, Dexi2B01G0018450, Dexi3A01G0005950, Dexi3A01G0005960, Dexi3A01G0005970, Dexi3A01G0005980, Dexi3A01G0007980, Dexi3A01G0027220, Dexi3A01G0028150, Dexi3A01G0028160, Dexi3A01G0028170,
Dexi3A01G0028180, Dexi3A01G0028190, Dexi3A01G0028200, Dexi3A01G0028710, Dexi3B01G0005950, Dexi3B01G0005980, Dexi3B01G0005990, Dexi3B01G0007960, Dexi3B01G0028160, Dexi3B01G0029050, Dexi3B01G0029060, Dexi3B01G0029070, Dexi3B01G0029780, Dexi4A01G0000180, Dexi4A01G0004480, Dexi4A01G0008120, Dexi4A01G0008140, Dexi4A01G0008150, Dexi4A01G0008160, Dexi4A01G0008170, Dexi4A01G0010000, Dexi4A01G0013480, Dexi4A01G0016740, Dexi4B01G0008460, Dexi4B01G0008480,
Dexi4B01G0008500, Dexi4B01G0008510, Dexi4B01G0008530, Dexi4B01G0010340, Dexi4B01G0013570, Dexi4B01G0014330, Dexi4B01G0016550, Dexi5A01G0010050, Dexi5A01G0010060, Dexi5A01G0010070, Dexi5A01G0010080, Dexi5A01G0010690, Dexi5A01G0016970, Dexi5A01G0016980, Dexi5A01G0016990, Dexi5B01G0000360, Dexi5B01G0005970, Dexi5B01G0010360, Dexi5B01G0010370, Dexi5B01G0010380, Dexi5B01G0010390, Dexi5B01G0010960, Dexi5B01G0017310, Dexi5B01G0017330, Dexi6A01G0012270,
Dexi6A01G0015540, Dexi6B01G0010510, Dexi6B01G0013810, Dexi7A01G0007410, Dexi7A01G0007420, Dexi7A01G0007430, Dexi7A01G0007440, Dexi7A01G0007450, Dexi7A01G0010770, Dexi7B01G0008360, Dexi7B01G0008370, Dexi7B01G0008380, Dexi7B01G0008390, Dexi7B01G0008400, Dexi7B01G0011560, Dexi8A01G0007140, Dexi8A01G0014630, Dexi8A01G0018010, Dexi8B01G0006070, Dexi8B01G0006090, Dexi8B01G0016230, Dexi8B01G0016260, Dexi9A01G0024930, Dexi9A01G0029000, Dexi9A01G0049860,
Dexi9B01G0024350, Dexi9B01G0027850, Dexi9B01G0049450, DexiUA01G0004310, DexiUA01G0006910, DexiUA01G0013640, DexiUA01G0016860, DexiUA01G0021580, DexiUA01G0024250

MapMan bin: Enzyme classification > EC_1 oxidoreductases > EC_1.3 oxidoreductase acting on CH-CH group of donor
Identifier: 50.1.3
Parent bin: Enzyme classification > EC_1 oxidoreductases
